A KEGG organism pathway
Organism: Methanohalophilus portucalensis (Prokaryotes > Archaea > Methanobacteriota > Methanohalophilus)
The steps and any description are KEGG's general ones. This genome's genes are matched to them by orthology.

[Reaction sequence 1]
(1) D-Fructose 6-phosphate => D-Glucosamine 6-phosphate. L-Glutamine + D-Fructose 6-phosphate <=> L-Glutamate + D-Glucosamine 6-phosphate (R00768, EC 2.6.1.16). Catalysed by glutamine---fructose-6-phosphate transaminase (isomerizing): BKM01_05125.
(2) D-Glucosamine 6-phosphate <=> alpha-D-Glucosamine 1-phosphate. alpha-D-Glucosamine 1-phosphate <=> D-Glucosamine 6-phosphate (R02060, EC 5.4.2.10). Catalysed by phosphoglucosamine mutase: BKM01_05130.
(3) alpha-D-Glucosamine 1-phosphate => N-Acetyl-alpha-D-glucosamine 1-phosphate. Acetyl-CoA + alpha-D-Glucosamine 1-phosphate <=> CoA + N-Acetyl-alpha-D-glucosamine 1-phosphate (R05332, EC 2.3.1.157). Catalysed by UDP-N-acetylglucosamine diphosphorylase / glucose-1-phosphate thymidylyltransferase / UDP-N-acetylgalactosamine diphosphorylase / glucosamine-1-phosphate N-acetyltransferase / galactosamine-1-phosphate N-acetyltransferase: BKM01_05135.
(4) N-Acetyl-alpha-D-glucosamine 1-phosphate => UDP-N-acetyl-alpha-D-glucosamine. UTP + N-Acetyl-alpha-D-glucosamine 1-phosphate <=> Diphosphate + UDP-N-acetyl-alpha-D-glucosamine (R00416, EC 2.7.7.23). Catalysed by UDP-N-acetylglucosamine diphosphorylase / glucose-1-phosphate thymidylyltransferase / UDP-N-acetylgalactosamine diphosphorylase / glucosamine-1-phosphate N-acetyltransferase / galactosamine-1-phosphate N-acetyltransferase: BKM01_05135.

[Reaction sequence 2]
(1) D-Fructose 6-phosphate <=> D-Mannose 6-phosphate. D-Mannose 6-phosphate <=> D-Fructose 6-phosphate (R00772, EC 5.3.1.8). Catalysed by mannose-1-phosphate guanylyltransferase / mannose-6-phosphate isomerase: BKM01_05445.
(2) D-Mannose 6-phosphate <=> D-Mannose 1-phosphate (R01818, EC 5.4.2.8). Catalysed by phosphomannomutase / phosphoglucomutase: BKM01_06410.
(3) D-Mannose 1-phosphate <=> GDP-mannose. GTP + D-Mannose 1-phosphate <=> Diphosphate + GDP-mannose (R00885, EC 2.7.7.13). Catalysed by mannose-1-phosphate guanylyltransferase: BKM01_06990; mannose-1-phosphate guanylyltransferase / mannose-6-phosphate isomerase: BKM01_05445.

[Reaction sequence 3]
(1) UDP-glucose => UDP-glucuronate. UDP-glucose + H2O + 2 NAD+ <=> UDP-glucuronate + 2 NADH + 2 H+ (R00286, EC 1.1.1.22). Catalysed by UDPglucose 6-dehydrogenase: BKM01_00045.
(2) UDP-glucuronate <=> UDP-D-galacturonate (R01385, EC 5.1.3.6). Catalysed by UDP-glucuronate 4-epimerase: BKM01_05425.

[Reaction sequence 4 (genes listed for only part of it)]
(1) D-Fructose 6-phosphate => D-Glucosamine 6-phosphate. Reaction R00768 (BKM01_05125), as in step 1 of reaction sequence 1.
(2) D-Glucosamine 6-phosphate <=> D-Galactosamine 6-phosphate. Reaction R12220. No gene is listed for this step.
(3) D-Galactosamine 6-phosphate <=> alpha-D-Galactosamine 1-phosphate. Reaction R12221. No gene is listed for this step.
(4) alpha-D-Galactosamine 1-phosphate => N-Acetyl-alpha-D-galactosamine 1-phosphate. Acetyl-CoA + alpha-D-Galactosamine 1-phosphate <=> CoA + N-Acetyl-alpha-D-galactosamine 1-phosphate (R12242, EC 2.3.1.276). Catalysed by UDP-N-acetylglucosamine diphosphorylase / glucose-1-phosphate thymidylyltransferase / UDP-N-acetylgalactosamine diphosphorylase / glucosamine-1-phosphate N-acetyltransferase / galactosamine-1-phosphate N-acetyltransferase: BKM01_05135.
(5) N-Acetyl-alpha-D-galactosamine 1-phosphate <=> UDP-N-acetyl-D-galactosamine. UTP + N-Acetyl-alpha-D-galactosamine 1-phosphate <=> Diphosphate + UDP-N-acetyl-D-galactosamine (R10183, EC 2.7.7.83). Catalysed by UDP-N-acetylglucosamine diphosphorylase / glucose-1-phosphate thymidylyltransferase / UDP-N-acetylgalactosamine diphosphorylase / glucosamine-1-phosphate N-acetyltransferase / galactosamine-1-phosphate N-acetyltransferase: BKM01_05135.

[Reaction sequence 5 (genes listed for only part of it)]
(1) alpha-D-Glucose => alpha-D-Glucose 6-phosphate. Reaction R01786 or R02189. No gene is listed for this step.
(2) alpha-D-Glucose 6-phosphate <=> D-Glucose 1-phosphate. D-Glucose 1-phosphate <=> alpha-D-Glucose 6-phosphate (R00959, EC 5.4.2.2). Catalysed by phosphomannomutase / phosphoglucomutase: BKM01_06410.
(3) D-Glucose 1-phosphate <=> UDP-glucose. UTP + D-Glucose 1-phosphate <=> Diphosphate + UDP-glucose (R00289, EC 2.7.7.9). Catalysed by UTP--glucose-1-phosphate uridylyltransferase: BKM01_05330.

[Further reactions]
  UDP-glucose <=> UDP-alpha-D-galactose (R00291, EC 5.1.3.2). Catalysed by UDP-glucose 4-epimerase: BKM01_04420, BKM01_04445.
  alpha-D-Glucose 6-phosphate <=> beta-D-Fructose 6-phosphate (R02740, EC 5.3.1.9). Catalysed by glucose-6-phosphate isomerase, archaeal: BKM01_00765.
  alpha-D-Glucose 6-phosphate <=> D-Fructose 6-phosphate (R13199, EC 5.3.1.9). Catalysed by glucose-6-phosphate isomerase, archaeal: BKM01_00765.
  D-Glucose 1-phosphate => dTDP-glucose. dTTP + D-Glucose 1-phosphate <=> Diphosphate + dTDP-glucose (R02328, EC 2.7.7.24). Catalysed by UDP-N-acetylglucosamine diphosphorylase / glucose-1-phosphate thymidylyltransferase / UDP-N-acetylgalactosamine diphosphorylase / glucosamine-1-phosphate N-acetyltransferase / galactosamine-1-phosphate N-acetyltransferase: BKM01_05135.

[Other genes on the map]
  BKM01_05440: N-acetylneuraminate synthase [K01654; EC 2.5.1.56]
  BKM01_04490: NDP-N-acetyl-D-galactosaminuronic acid dehydrogenase [K02472; EC 1.1.1.336]

Name of this pathway: Amino sugar and nucleotide sugar metabolism - Methanohalophilus portucalensis
KEGG pathway mpot00520
Class: Metabolism > Glycan biosynthesis and metabolism

[Modules complete in this genome]
  UDP-GlcNAc biosynthesis, prokaryotes, Fru-6P => UDP-GlcNAc (M00909)
  UDP-GlcA/GalA biosynthesis, UDP-Glc => UDP-GlcA => UDP-GalA (M00999)
  GDP-Man biosynthesis, Fru-6P => GDP-Man (M01000)
